Organism: Fonticella tunisiensis. Proteins placed by automatic annotation (unreviewed entries).

Sub-pathway: malonyl-CoA from acetyl-CoA
Step 1 of 1: biotin carboxylase (EC 6.3.4.14). Genes: EDD71_12025 (A0A4R7KA57)
  N(6)-biotinyl-L-lysyl-[protein] + hydrogencarbonate + ATP = N(6)-carboxybiotinyl-L-lysyl-[protein] + ADP + phosphate + H(+) [RHEA:13501]
Step 1 of 1: acetyl-CoA carboxytransferase (EC 2.1.3.15). Genes: accD (EDD71_12026, A0A4R7KA52), accA (EDD71_12027, A0A4R7KA71)
  N(6)-carboxybiotinyl-L-lysyl-[protein] + acetyl-CoA = N(6)-biotinyl-L-lysyl-[protein] + malonyl-CoA [RHEA:54728]

Pathway: malonyl-CoA biosynthesis (lipid metabolism) in Fonticella tunisiensis.
